Organism: Solanum lycopersicum
Source: MapMan bin assignment (MapMan store resource 539)

Genes assigned to this bin (1):
- LOC101255601 (vacuolar protein-sorting-associated protein 11 homolog)

MapMan bin: Vesicle trafficking > multi-pathway trafficking regulation > vesicle tethering > HOPS/CORVET tethering complexes > component VPS11
Identifier: 22.5.2.9.1
Parent bin: Vesicle trafficking > multi-pathway trafficking regulation > vesicle tethering > HOPS/CORVET tethering complexes
